Pyridoxal 5'-phosphate salvage in Gordonia lacunae

Class: Cofactor metabolism. Proteins placed by automatic annotation (unreviewed entries).

Sub-pathway: pyridoxal 5'-phosphate from pyridoxine 5'-phosphate
Step 1 of 1: pyridoxal 5'-phosphate synthase (EC 1.4.3.5). Genes: pdxH (CA982_10330, A0A243QAK2)
  pyridoxine 5'-phosphate + O2 = pyridoxal 5'-phosphate + H2O2 [RHEA:15149]
  pyridoxamine 5'-phosphate + O2 + H2O = pyridoxal 5'-phosphate + H2O2 + NH4(+) [RHEA:15817]
